# Cucsa.321050 targets

Organism: Cucumis sativus
Source: PlantRegMap
Method: promoter scan with the factor's binding motif, no further support

Genes with the motif in their promoter (941):
Cucsa.001830, Cucsa.002970, Cucsa.002990, Cucsa.003200, Cucsa.003880, Cucsa.004650, Cucsa.005310, Cucsa.005370, Cucsa.005460, Cucsa.007350, Cucsa.010660, Cucsa.011090, Cucsa.011150, Cucsa.011170, Cucsa.011800, Cucsa.012050, Cucsa.012180, Cucsa.012670, Cucsa.012680, Cucsa.016480, Cucsa.017460, Cucsa.018350, Cucsa.019330, Cucsa.020750, Cucsa.020790,
Cucsa.023960, Cucsa.023970, Cucsa.024110, Cucsa.024120, Cucsa.025370, Cucsa.026480, Cucsa.029900, Cucsa.031210, Cucsa.031330, Cucsa.031560, Cucsa.031830, Cucsa.032440, Cucsa.032840, Cucsa.033670, Cucsa.034800, Cucsa.035040, Cucsa.035240, Cucsa.038560, Cucsa.038810, Cucsa.040350, Cucsa.040380, Cucsa.041620, Cucsa.041740, Cucsa.041920, Cucsa.041950,
Cucsa.042170, Cucsa.042660, Cucsa.043090, Cucsa.043260, Cucsa.043650, Cucsa.044200, Cucsa.044400, Cucsa.044490, Cucsa.044820, Cucsa.044930, Cucsa.045300, Cucsa.045650, Cucsa.045840, Cucsa.045880, Cucsa.046120, Cucsa.046260, Cucsa.046270, Cucsa.046390, Cucsa.046400, Cucsa.046500, Cucsa.046520, Cucsa.047070, Cucsa.047190, Cucsa.047370, Cucsa.048050,
Cucsa.048170, Cucsa.048350, Cucsa.048450, Cucsa.048780, Cucsa.049900, Cucsa.049930, Cucsa.050260, Cucsa.050460, Cucsa.050820, Cucsa.051050, Cucsa.051060, Cucsa.053440, Cucsa.053610, Cucsa.054170, Cucsa.054230, Cucsa.054540, Cucsa.055300, Cucsa.055870, Cucsa.057830, Cucsa.058250, Cucsa.059050, Cucsa.059750, Cucsa.059770, Cucsa.059850, Cucsa.060060,
Cucsa.061280, Cucsa.062320, Cucsa.063780, Cucsa.065670, Cucsa.065800, Cucsa.065850, Cucsa.065940, Cucsa.066370, Cucsa.068360, Cucsa.069370, Cucsa.069380, Cucsa.069440, Cucsa.071060, Cucsa.073190, Cucsa.073370, Cucsa.074230, Cucsa.074730, Cucsa.074810, Cucsa.075720, Cucsa.076370, Cucsa.076990, Cucsa.077180, Cucsa.077430, Cucsa.077470, Cucsa.077480,
Cucsa.077490, Cucsa.077550, Cucsa.077640, Cucsa.078060, Cucsa.078170, Cucsa.078220, Cucsa.078370, Cucsa.078410, Cucsa.078420, Cucsa.078520, Cucsa.078550, Cucsa.078630, Cucsa.078760, Cucsa.078770, Cucsa.078820, Cucsa.078840, Cucsa.078930, Cucsa.079370, Cucsa.079440, Cucsa.079450, Cucsa.079590, Cucsa.079810, Cucsa.081220, Cucsa.083120, Cucsa.083250,
Cucsa.083600, Cucsa.083890, Cucsa.084520, Cucsa.084840, Cucsa.085240, Cucsa.085570, Cucsa.085620, Cucsa.085720, Cucsa.086090, Cucsa.086900, Cucsa.087670, Cucsa.087960, Cucsa.088090, Cucsa.088120, Cucsa.088440, Cucsa.088520, Cucsa.088630, Cucsa.088700, Cucsa.089050, Cucsa.089110, Cucsa.089370, Cucsa.089790, Cucsa.089980, Cucsa.090130, Cucsa.090450,
Cucsa.091080, Cucsa.091400, Cucsa.091560, Cucsa.091570, Cucsa.091850, Cucsa.092110, Cucsa.092410, Cucsa.092460, Cucsa.092760, Cucsa.093840, Cucsa.093960, Cucsa.094100, Cucsa.094120, Cucsa.094420, Cucsa.094440, Cucsa.095040, Cucsa.095070, Cucsa.095200, Cucsa.095430, Cucsa.095560, Cucsa.095710, Cucsa.095980, Cucsa.096090, Cucsa.096250, Cucsa.096990,
Cucsa.097090, Cucsa.097400, Cucsa.097930, Cucsa.098260, Cucsa.098430, Cucsa.098570, Cucsa.098720, Cucsa.098740, Cucsa.099300, Cucsa.099540, Cucsa.099590, Cucsa.099910, Cucsa.100470, Cucsa.101080, Cucsa.102270, Cucsa.102280, Cucsa.102480, Cucsa.102490, Cucsa.102500, Cucsa.102560, Cucsa.102800, Cucsa.102870, Cucsa.103040, Cucsa.103350, Cucsa.103540,
Cucsa.104000, Cucsa.104190, Cucsa.104250, Cucsa.104260, Cucsa.104430, Cucsa.104450, Cucsa.104580, Cucsa.104850, Cucsa.104880, Cucsa.105210, Cucsa.105230, Cucsa.105370, Cucsa.105440, Cucsa.105580, Cucsa.105650, Cucsa.105880, Cucsa.106130, Cucsa.106520, Cucsa.106600, Cucsa.106700, Cucsa.106840, Cucsa.107060, Cucsa.107280, Cucsa.107350, Cucsa.107800,
Cucsa.107850, Cucsa.107960, Cucsa.109130, Cucsa.109430, Cucsa.110090, Cucsa.111710, Cucsa.112500, Cucsa.112590, Cucsa.112600, Cucsa.112610, Cucsa.112900, Cucsa.113480, Cucsa.114220, Cucsa.114320, Cucsa.114650, Cucsa.114790, Cucsa.114820, Cucsa.114900, Cucsa.114940, Cucsa.115190, Cucsa.115480, Cucsa.115600, Cucsa.115670, Cucsa.116360, Cucsa.116650,
Cucsa.116700, Cucsa.117100, Cucsa.118230, Cucsa.118250, Cucsa.118480, Cucsa.118900, Cucsa.119040, Cucsa.119270, Cucsa.119980, Cucsa.120100, Cucsa.120180, Cucsa.120680, Cucsa.121580, Cucsa.121950, Cucsa.122030, Cucsa.122400, Cucsa.123070, Cucsa.123210, Cucsa.123320, Cucsa.123470, Cucsa.123950, Cucsa.123970, Cucsa.124020, Cucsa.124030, Cucsa.124050,
Cucsa.124100, Cucsa.124590, Cucsa.125000, Cucsa.126300, Cucsa.126640, Cucsa.126660, Cucsa.126880, Cucsa.126910, Cucsa.127020, Cucsa.127590, Cucsa.127860, Cucsa.128080, Cucsa.128200, Cucsa.128330, Cucsa.128590, Cucsa.129060, Cucsa.129410, Cucsa.129510, Cucsa.129630, Cucsa.130030, Cucsa.130280, Cucsa.130460, Cucsa.130480, Cucsa.130520, Cucsa.130650,
Cucsa.130790, Cucsa.130830, Cucsa.132500, Cucsa.132560, Cucsa.132680, Cucsa.132690, Cucsa.132730, Cucsa.132880, Cucsa.132890, Cucsa.133480, Cucsa.135390, Cucsa.135840, Cucsa.136230, Cucsa.136490, Cucsa.136570, Cucsa.136640, Cucsa.136800, Cucsa.136810, Cucsa.137060, Cucsa.137360, Cucsa.137490, Cucsa.138690, Cucsa.138740, Cucsa.139240, Cucsa.139450,
Cucsa.139560, Cucsa.139800, Cucsa.140430, Cucsa.140450, Cucsa.140470, Cucsa.142040, Cucsa.142050, Cucsa.142400, Cucsa.142490, Cucsa.142740, Cucsa.142980, Cucsa.143270, Cucsa.144190, Cucsa.144360, Cucsa.144650, Cucsa.145320, Cucsa.146720, Cucsa.146730, Cucsa.146870, Cucsa.147000, Cucsa.147580, Cucsa.147920, Cucsa.147980, Cucsa.148010, Cucsa.148020,
Cucsa.148110, Cucsa.148120, Cucsa.148180, Cucsa.148280, Cucsa.148580, Cucsa.148590, Cucsa.148760, Cucsa.149140, Cucsa.149200, Cucsa.149940, Cucsa.149980, Cucsa.151320, Cucsa.151820, Cucsa.151860, Cucsa.151870, Cucsa.152080, Cucsa.153220, Cucsa.153870, Cucsa.154560, Cucsa.155480, Cucsa.156860, Cucsa.156890, Cucsa.157320, Cucsa.157530, Cucsa.158140,
Cucsa.158260, Cucsa.159660, Cucsa.159820, Cucsa.160020, Cucsa.160080, Cucsa.160200, Cucsa.160220, Cucsa.160320, Cucsa.160490, Cucsa.160930, Cucsa.160970, Cucsa.161160, Cucsa.161350, Cucsa.161590, Cucsa.162090, Cucsa.162190, Cucsa.162450, Cucsa.163040, Cucsa.163660, Cucsa.163800, Cucsa.164210, Cucsa.164240, Cucsa.164270, Cucsa.165010, Cucsa.165190,
Cucsa.165210, Cucsa.165240, Cucsa.165300, Cucsa.165380, Cucsa.165500, Cucsa.165870, Cucsa.166080, Cucsa.166140, Cucsa.166360, Cucsa.167170, Cucsa.167180, Cucsa.167820, Cucsa.169090, Cucsa.169210, Cucsa.169270, Cucsa.171670, Cucsa.174080, Cucsa.174460, Cucsa.175350, Cucsa.175380, Cucsa.175410, Cucsa.175460, Cucsa.175900, Cucsa.175910, Cucsa.176110,
Cucsa.176170, Cucsa.176320, Cucsa.176380, Cucsa.176900, Cucsa.177230, Cucsa.177410, Cucsa.177450, Cucsa.178130, Cucsa.178300, Cucsa.178330, Cucsa.178650, Cucsa.178920, Cucsa.178940, Cucsa.179990, Cucsa.180120, Cucsa.180200, Cucsa.180550, Cucsa.180730, Cucsa.181720, Cucsa.181920, Cucsa.183080, Cucsa.184630, Cucsa.184800, Cucsa.185180, Cucsa.185570,
Cucsa.185790, Cucsa.185810, Cucsa.185930, Cucsa.189330, Cucsa.191640, Cucsa.192220, Cucsa.192300, Cucsa.192490, Cucsa.192640, Cucsa.192690, Cucsa.193060, Cucsa.193250, Cucsa.193260, Cucsa.193290, Cucsa.193300, Cucsa.194130, Cucsa.194260, Cucsa.195140, Cucsa.195760, Cucsa.195790, Cucsa.196240, Cucsa.196430, Cucsa.196450, Cucsa.197100, Cucsa.197120,
Cucsa.197710, Cucsa.197790, Cucsa.197880, Cucsa.197910, Cucsa.197940, Cucsa.198150, Cucsa.198330, Cucsa.198530, Cucsa.198740, Cucsa.198840, Cucsa.198930, Cucsa.200080, Cucsa.200260, Cucsa.200420, Cucsa.200440, Cucsa.200460, Cucsa.201290, Cucsa.201320, Cucsa.201360, Cucsa.201860, Cucsa.202030, Cucsa.202260, Cucsa.203600, Cucsa.205340, Cucsa.205470,
Cucsa.205590, Cucsa.205600, Cucsa.205730, Cucsa.206960, Cucsa.207390, Cucsa.207400, Cucsa.207630, Cucsa.212380, Cucsa.212560, Cucsa.213070, Cucsa.213120, Cucsa.213560, Cucsa.213660, Cucsa.213810, Cucsa.217870, Cucsa.218310, Cucsa.218430, Cucsa.219150, Cucsa.219650, Cucsa.219660, Cucsa.219990, Cucsa.220000, Cucsa.221380, Cucsa.221820, Cucsa.227400,
Cucsa.228210, Cucsa.232060, Cucsa.232440, Cucsa.232550, Cucsa.232600, Cucsa.234040, Cucsa.234170, Cucsa.234180, Cucsa.235310, Cucsa.235570, Cucsa.236070, Cucsa.236170, Cucsa.236500, Cucsa.236990, Cucsa.237030, Cucsa.237690, Cucsa.237820, Cucsa.237980, Cucsa.238100, Cucsa.238240, Cucsa.238490, Cucsa.239470, Cucsa.239550, Cucsa.240520, Cucsa.240740,
Cucsa.240850, Cucsa.240980, Cucsa.240990, Cucsa.241570, Cucsa.241600, Cucsa.241860, Cucsa.241900, Cucsa.242010, Cucsa.242470, Cucsa.242560, Cucsa.242750, Cucsa.244220, Cucsa.244640, Cucsa.245550, Cucsa.245670, Cucsa.245750, Cucsa.246950, Cucsa.247020, Cucsa.247040, Cucsa.247870, Cucsa.248830, Cucsa.248840, Cucsa.248890, Cucsa.248980, Cucsa.249860,
Cucsa.249890, Cucsa.249950, Cucsa.250240, Cucsa.250290, Cucsa.250490, Cucsa.250510, Cucsa.250610, Cucsa.251760, Cucsa.252100, Cucsa.252110, Cucsa.252150, Cucsa.252790, Cucsa.253090, Cucsa.253960, Cucsa.254050, Cucsa.254170, Cucsa.254300, Cucsa.254320, Cucsa.254350, Cucsa.254410, Cucsa.254590, Cucsa.254860, Cucsa.255120, Cucsa.255160, Cucsa.255400,
Cucsa.255520, Cucsa.255770, Cucsa.255800, Cucsa.255820, Cucsa.255930, Cucsa.256250, Cucsa.256420, Cucsa.256530, Cucsa.256910, Cucsa.257220, Cucsa.257250, Cucsa.258130, Cucsa.258280, Cucsa.258520, Cucsa.258540, Cucsa.258800, Cucsa.258900, Cucsa.258920, Cucsa.259050, Cucsa.259140, Cucsa.259380, Cucsa.259420, Cucsa.259440, Cucsa.259580, Cucsa.259620,
Cucsa.259860, Cucsa.259920, Cucsa.259950, Cucsa.259980, Cucsa.260020, Cucsa.260160, Cucsa.260380, Cucsa.261770, Cucsa.271050, Cucsa.271170, Cucsa.271220, Cucsa.271310, Cucsa.271370, Cucsa.271710, Cucsa.271930, Cucsa.272070, Cucsa.272210, Cucsa.272340, Cucsa.272350, Cucsa.272390, Cucsa.272440, Cucsa.273440, Cucsa.273930, Cucsa.274390, Cucsa.274400,
Cucsa.274750, Cucsa.275710, Cucsa.277650, Cucsa.278540, Cucsa.278970, Cucsa.280990, Cucsa.282050, Cucsa.282690, Cucsa.282740, Cucsa.282940, Cucsa.282950, Cucsa.283320, Cucsa.283440, Cucsa.283530, Cucsa.283540, Cucsa.283550, Cucsa.284160, Cucsa.284410, Cucsa.284420, Cucsa.284470, Cucsa.284630, Cucsa.284820, Cucsa.285030, Cucsa.285090, Cucsa.285200,
Cucsa.285260, Cucsa.285530, Cucsa.286440, Cucsa.286460, Cucsa.286480, Cucsa.288580, Cucsa.288700, Cucsa.288810, Cucsa.289040, Cucsa.289460, Cucsa.290260, Cucsa.291630, Cucsa.291710, Cucsa.293920, Cucsa.295150, Cucsa.298340, Cucsa.298420, Cucsa.298520, Cucsa.299560, Cucsa.299790, Cucsa.300300, Cucsa.300540, Cucsa.300630, Cucsa.300810, Cucsa.301090,
Cucsa.301820, Cucsa.301860, Cucsa.301910, Cucsa.302480, Cucsa.302820, Cucsa.302970, Cucsa.303130, Cucsa.303770, Cucsa.303780, Cucsa.303870, Cucsa.304230, Cucsa.305610, Cucsa.306830, Cucsa.306920, Cucsa.307020, Cucsa.307050, Cucsa.307060, Cucsa.307190, Cucsa.307540, Cucsa.308150, Cucsa.308160, Cucsa.308470, Cucsa.308620, Cucsa.308630, Cucsa.308900,
Cucsa.309470, Cucsa.310430, Cucsa.310450, Cucsa.310590, Cucsa.310840, Cucsa.311080, Cucsa.311560, Cucsa.311580, Cucsa.311650, Cucsa.311740, Cucsa.311880, Cucsa.312170, Cucsa.312880, Cucsa.313140, Cucsa.314450, Cucsa.318640, Cucsa.318720, Cucsa.318750, Cucsa.319560, Cucsa.319640, Cucsa.320540, Cucsa.320620, Cucsa.321420, Cucsa.321480, Cucsa.321570,
Cucsa.321690, Cucsa.321820, Cucsa.321840, Cucsa.322420, Cucsa.323250, Cucsa.323330, Cucsa.325210, Cucsa.325260, Cucsa.325280, Cucsa.325790, Cucsa.326000, Cucsa.326120, Cucsa.326640, Cucsa.327110, Cucsa.327680, Cucsa.327690, Cucsa.327930, Cucsa.328000, Cucsa.328180, Cucsa.328650, Cucsa.330080, Cucsa.331900, Cucsa.331920, Cucsa.332700, Cucsa.333870,
Cucsa.333890, Cucsa.334300, Cucsa.335500, Cucsa.337370, Cucsa.337570, Cucsa.337760, Cucsa.338120, Cucsa.338130, Cucsa.338240, Cucsa.338420, Cucsa.338640, Cucsa.338950, Cucsa.339060, Cucsa.339280, Cucsa.339540, Cucsa.340000, Cucsa.340120, Cucsa.340630, Cucsa.340770, Cucsa.341180, Cucsa.341260, Cucsa.341540, Cucsa.341560, Cucsa.341760, Cucsa.341930,
Cucsa.342100, Cucsa.342110, Cucsa.342120, Cucsa.342590, Cucsa.342900, Cucsa.342940, Cucsa.343000, Cucsa.345780, Cucsa.345890, Cucsa.346000, Cucsa.348990, Cucsa.350620, Cucsa.350800, Cucsa.350830, Cucsa.352550, Cucsa.352870, Cucsa.353750, Cucsa.353810, Cucsa.355570, Cucsa.355720, Cucsa.355940, Cucsa.356030, Cucsa.356210, Cucsa.356310, Cucsa.356520,
Cucsa.356650, Cucsa.357280, Cucsa.357530, Cucsa.357540, Cucsa.358500, Cucsa.358620, Cucsa.358910, Cucsa.359030, Cucsa.359180, Cucsa.359410, Cucsa.359620, Cucsa.359700, Cucsa.359710, Cucsa.360090, Cucsa.360630, Cucsa.360690, Cucsa.362050, Cucsa.362510, Cucsa.362820, Cucsa.362840, Cucsa.362870, Cucsa.363490, Cucsa.363580, Cucsa.363720, Cucsa.363980,
Cucsa.364160, Cucsa.364230, Cucsa.364340, Cucsa.364800, Cucsa.364900, Cucsa.365080, Cucsa.365360, Cucsa.365610, Cucsa.365950, Cucsa.366530, Cucsa.366550, Cucsa.366570, Cucsa.366600, Cucsa.367210, Cucsa.367260, Cucsa.367270, Cucsa.367300, Cucsa.368510, Cucsa.370350, Cucsa.372760, Cucsa.373400, Cucsa.374310, Cucsa.374330, Cucsa.375290, Cucsa.376280,
Cucsa.377800, Cucsa.377880, Cucsa.377980, Cucsa.378390, Cucsa.378640, Cucsa.378680, Cucsa.381310, Cucsa.381830, Cucsa.383350, Cucsa.383820, Cucsa.385140, Cucsa.385260, Cucsa.385310, Cucsa.385330, Cucsa.385390, Cucsa.385720, Cucsa.386120, Cucsa.386830, Cucsa.388510, Cucsa.392070, Cucsa.392800, Cucsa.394470, Cucsa.394520, Cucsa.394640, Cucsa.394830,
Cucsa.394980, Cucsa.395100, Cucsa.395180, Cucsa.395290, Cucsa.395710, Cucsa.395760, Cucsa.396030, Cucsa.396130, Cucsa.397200, Cucsa.397270, Cucsa.397300, Cucsa.398050, Cucsa.398180, Cucsa.398200, Cucsa.398290, Cucsa.398750
